# Streptomycin biosynthesis - Actinokineospora auranticolor
KEGG pathway aaur00521
Organism: Actinokineospora auranticolor (Prokaryotes > Bacteria > Actinomycetota > Actinokineospora)
Genes are placed on KEGG's reference pathway by orthology. The organism may not use every step.
Only part of this genome's gene assignments is listed here.
Class: Metabolism > Biosynthesis of other secondary metabolites

Streptomycin is an aminocyclitol-aminoglycoside antibiotic produced by Streptomyces griseus. Streptomycin consists of aminocyclitol (streptidine), 6-deoxyhexose (streptose), and N-methyl-L-glucosamine moieties, which are formed by independent biosynthetic pathways. All of the moieties are derived from D-glucose. The streptidine moiety is synthesized via myo-inositol, which is then oxidized at C-1 and transaminated to give scyllo-inosamine. After phosphorylation, the compound is transamidinated by arginine. The same procedure is repeated at the C-3 position. The streptose moiety is made from D-glucose via a dTDP-glucose pathway. The exact biosynthetic route for the N-methyl-L-glucosamine moiety is unknown, though the biosynthetic gene cluster have been proposed.

## dTDP-L-Rha biosynthesis, Glc-1P => dTDP-L-Rha (module M00793, partly present)
(1) D-Glucose 1-phosphate => dTDP-glucose. dTTP + D-Glucose 1-phosphate <=> Diphosphate + dTDP-glucose (R02328, EC 2.7.7.24). Catalysed by glucose-1-phosphate thymidylyltransferase: knm32 (V5P93_001204), rfbA (V5P93_004387), rfbA (V5P93_006872).
(2) dTDP-glucose => dTDP-4-oxo-6-deoxy-D-glucose. dTDP-glucose <=> dTDP-4-oxo-6-deoxy-D-glucose + H2O (R06513, EC 4.2.1.46). Catalysed by dTDP-glucose 4,6-dehydratase: rfbB (V5P93_004388), rfbB (V5P93_006558).
(3) dTDP-4-oxo-6-deoxy-D-glucose => dTDP-4-dehydro-beta-L-rhamnose. Reaction R06514.
(4) dTDP-4-dehydro-beta-L-rhamnose => dTDP-L-rhamnose. dTDP-L-rhamnose + NADP+ <=> dTDP-4-dehydro-beta-L-rhamnose + NADPH + H+ (R02777, EC 1.1.1.133). Catalysed by dTDP-4-dehydrorhamnose reductase: rfbD (V5P93_006557).

## Further reactions
- 1D-myo-Inositol 3-phosphate => myo-Inositol. 1D-myo-Inositol 3-phosphate + H2O <=> myo-Inositol + Orthophosphate (R01187, EC 3.1.3.25). Catalysed by myo-inositol-1(or 4)-monophosphatase: V5P93_005971.
